Reactions with no subsystem in Planococcus chinensis
Subsystem of 272917.10 (emmamglass/ProbioticsAndWomensHealth), a genome-scale metabolic model of Planococcus chinensis. It holds 100 reactions and 191 genes.
Identifiers like rhj:HZY79_12550 are KEGG genes, often of other species, which seem to stand in for this genome's matching genes.

- NAD + 4-(Phosphonooxy)-threonine => NADH + CO2 + 3-Amino-2-oxopropyl phosphate in the cytosol. 4-(phosphonooxy)threonine:NAD oxidoreductase (EC 1.1.1.262), encoded by rhj:HZY79_12550 or rhk:Kim5_PC00514.
- Citrate <=> Isocitrate in the cytosol. Aconitate Hydratase, Glyoxysome (EC 4.2.1.3), encoded by pgq:FK545_16430.
- 2-Dehydro-D-galactonate + NADP <=> NADPH + 2,5-diketo-D-gluconate + H+ in the cytosol. 2-dehydro-L-idonate:NADP+ 5-oxidoreductase (EC 1.1.1.274), encoded by svt:SVTN_36150 or scz:ABE83_04520 or amd:AMED_6780 or wcf:C6P13_01840 or kit:CFP65_6070.
- 4-Carboxy-4-hydroxy-2-oxoadipate <=> 4-Carboxy-2-oxo-3-hexenedioate + H2O in the cytosol. 4-Carboxy-4-hydroxy-2-oxoadipate hydro-lyase (EC 4.2.1.80), encoded by pmar:B0X71_13685.
- O2 + L-Malate => H2O2 + Oxaloacetate in the cytosol. Malate Oxidase (EC 1.1.3.3), encoded by pana:BBH88_03445.
- Citrate <=> Acetate + Oxaloacetate in the cytosol. Citrate Oxaloacetate-Lyase (Forming Acetate From The Pro-S Carboxymethyl Group Of Citrate) (EC 4.1.3.6), encoded by halq:Hrr1229_004975 or pox:MB84_17155 or cpb:Cphamn1_1411.
- H2S2O3 + O-Acetyl-L-serine + trdrd <=> Acetate + H+ + Sulfite + L-Cysteine + trdox in the cytosol. O3-Acetyl-L-serine acetate-lyase (adding hydrogen sulfide) (EC 2.5.1.47, 2.5.1.49), encoded by pfla:Pflav_073950 or cle:Clole_4171 or play:DNR44_007065 or bph:Bphy_7479 or cms:CMS2340 or pgq:FK545_07670 or toc:Toce_0711 or clt:CM240_1282 or pmar:B0X71_17800.
- 3 H2O + NADP + H2S <=> NADPH + 5 H+ + Sulfite in the cytosol. Hydrogen Sulfide Nadp Oxidoreductase, encoded by rbd:ALSL_0633 or bmyc:DJ92_1849.
- L-Cysteine + O-Succinyl-L-homoserine => Cystathionine + Succinate + H+ in the cytosol. O-Succinylhomoserine (Thiol)-Lyase (EC 2.5.1.48), encoded by pdg:BCM40_04580 or phc:BBI08_08235.
- 0.5 L-Alanine + 0.25 L-Arginine + 0.5 L-Asparagine + 0.5 L-Aspartate + 0.05 L-Cysteine + 0.25 L-Glutamine + 0.5 L-Glutamate + 0.5 Glycine + 0.05 L-Histidine + 0.5 L-Isoleucine + 0.5 L-Leucine + 0.5 L-Lysine + 0.25 L-Methionine + 0.5 L-Phenylalanine + 0.25 L-Proline + 0.5 L-Serine + 0.5 L-Threonine + 0.05 L-Tryptophan + 0.25 L-Tyrosine + 0.5 L-Valine + H2O + 20 ATP => Protein biosynthesis + 20 ADP + 20 Phosphate in the cytosol. Protein biosynthesis, no gene assigned.
- 0.4 Protein biosynthesis + 0.15 RNA transcription + 0.05 DNA replication + 0.05 Lipid + 0.2 Cofactor Pool + 20 H2O + 20 ATP => Biomass + 20 ADP + 20 Phosphate in the cytosol. Biomass Reaction, no gene assigned.
- Cyanoglycoside + H2O <=> Cyanohydrin + D-Glucose in the cytosol. Cyanoglycoside glucohydrolase (EC 3.2.1.21), encoded by now:GBF35_11770 or noa:BKM31_32915.
- D-Glucose + Galactose => LACT + H2O in the cytosol. B-Galactosidase (EC 3.2.1.108, 3.2.1.23), encoded by taj:C1A40_05145.
- Adenosine 3-5-bisphosphate + H2O => Phosphate + AMP in the cytosol. 3'(2'),5'-BISPHOSPHATE-NUCLEOTIDASE-RXN (EC 3.1.3.7), encoded by poa:CW731_04155 or bip:Bint_1164 or pdg:BCM40_09965 or dal:Dalk_2742.
- Plastoquinol-9 + 2 Oxidized plastocyanin <=> Plastoquinone A + 2 Reduced plastocyanin + 2 H+ in the cytosol. Plastoquinol:oxidized-plastocyanin oxidoreductase (EC 1.10.9.1), encoded by cpc:Cpar_1735.
- Plastoquinol-1 + 2 Oxidized plastocyanin <=> Plastoquinone-1 + 2 H+ + 2 Reduced plastocyanin in the cytosol. Plastoquinol:oxidized-plastocyanin oxidoreductase (EC 1.10.9.1), encoded by cpc:Cpar_1735.
- Pyruvate + 2-Hydroxyethyl-ThPP <=> (2S)-2-hydroxy-2-methyl-3-oxobutanoate + TPP in the cytosol. (S)-2-Acetolactate pyruvate-lyase (carboxylating) (EC 2.2.1.6), encoded by pgq:FK545_07940 or psyh:D0S48_10615 or play:DNR44_003055.
- 2-Oxobutyrate + 2-Hydroxyethyl-ThPP <=> 2-Aceto-2-hydroxybutanoate + TPP in the cytosol. (S)-2-Aceto-2-hydroxybutanoate pyruvate-lyase (carboxylating) (EC 2.2.1.6), encoded by pgq:FK545_07940 or psyh:D0S48_10615 or play:DNR44_003055.
- Pyruvate + 2-Hydroxyethyl-ThPP <=> TPP + ALCTT in the cytosol. 2-Acetolactate pyruvate-lyase (carboxylating) (EC 2.2.1.6), encoded by pgq:FK545_07940 or psyh:D0S48_10615 or play:DNR44_003055.
- N-Acetylmuramoyl-Ala + H2O <=> N-Acetyl-D-muramoate + L-Alanine in the cytosol. N-Acetylmuramoyl-Ala amidohydrolase (EC 3.5.1.28), encoded by hmn:HM131_05005 or dfg:B0537_14065 or spop:SporoP37_01860 or vni:VIBNI_B1446 or pll:I858_010970 or bmyo:BG05_815 or pgq:FK545_15590 or pgq:FK545_08575 or bai:BAA_5501 or pll:I858_002570 or hhd:HBHAL_4450 or cohn:KCTCHS21_21370 or eat:EAT1b_2208 or bsl:A7A1_0839 or bcy:Bcer98_3449.
- Methanol + H2O2 => Formaldehyde + 2 H2O in the cytosol. Methanol Hydrogen Peroxide Oxidoreductase (EC 1.11.1.21, 1.11.1.6, 1.11.1.7), encoded by prt:AUC31_12620 or rsa:RSal33209_0845 or pku:AUO94_15485 or pgq:FK545_09210.
- dTDPglucose <=> dTDP-galactose in the cytosol. dTDPglucose 4-epimerase (EC 5.1.3.2), encoded by thb:N186_08950 or erf:FIU90_05980 or prd:F7984_18545 or pgq:FK545_11170.
- 4 Cytochrome c2+ + O2 + 4 H+ <=> 4 Cytochrome c3+ + 2 H2O in the cytosol. Cytochrome C Oxidase (EC 1.7.2.1, 1.9.3.1), encoded by pgq:FK545_06450 or pgq:FK545_00740 or dex:HWD60_17585 or pku:AUO94_01130 or calh:IJ00_15510 or pgq:FK545_00745 or pgq:FK545_00735.
- N-Acyl-L-homoserine lactone + H2O <=> N-Acyl-L-homoserine + H+ in the cytosol. N-acyl-L-homoserine-lactone lactonohydrolase (EC 3.1.1.81), encoded by pgq:FK545_12315 or htr:EPV75_09805.
- Glycodeoxycholate + H2O <=> Deoxycholate + Glycine in the cytosol. Glycodeoxycholate amidohydrolase (EC 3.5.1.24), encoded by ehr:EHR_11510.
- Taurodeoxycholate + H2O <=> Taurine + Deoxycholate in the cytosol. Taurodeoxycholate amidohydrolase (EC 3.5.1.24), encoded by ehr:EHR_11510.
- 2 GTP <=> 2 PPi + 2 H+ + cdiGMP in the cytosol. Pled (EC 2.7.7.65), encoded by rpod:E0E05_07375 or wsu:WS0344 or grc:GI584_19730 or slac:SKTS_23530 or gpi:GPICK_07395 or afl:Aflv_1936 or gba:J421_2715 or palb:EJC50_10450 or pht:BLM14_10260 or mfz:AOB57_012800 or caby:Cabys_1654 or arp:NIES39_C01090 or pfae:AJGP001_15995 or slac:SKTS_20840 or dap:Dacet_1843 or tjr:TherJR_1765 or geo:Geob_2621 or mev:Metev_1159 or psuu:Psuf_074940 or pgq:FK545_05290 or cpaf:C6V80_04745 or gpi:GPICK_00345 or kst:KSMBR1_1896 or mhor:MSHOH_2111 or panc:E2636_06315.
- cdiGMP + H2O <=> 5'-Phosphoguanylyl(3'->5')guanosine + H+ in the cytosol. Phosphodiesterase (Misleading) (EC 3.1.4.52), encoded by ect:ECIAI39_4563 or gxl:H845_206 or bpt:Bpet1368 or lbq:CKQ53_14005 or mad:HP15_p187g91 or ksc:CD178_02739.
- 2-Inosose => D-2,3-Diketo 4-deoxy-epi-inositol + H2O in the cytosol. R05659, encoded by caa:Caka_0962.
- Dehydroferreirin + NADPH + 2 H+ <=> Ferreirin + NADP in the cytosol. ferreirin:NADP+ oxidoreductase (EC 1.3.1.45), encoded by pgq:FK545_11665.
- tRNA uridine + C15812 + ATP <=> tRNA containing s2U + C15811 + PPi + AMP in the cytosol. [enzyme]-S-sulfanylcysteine:tRNA-uridine sulfurtransferase(ATP-hydrolysing) (EC 2.8.1.4), encoded by pana:BBH88_13695.
- H2O + 2 NAD + L-Histidinol <=> 2 NADH + 3 H+ + L-Histidine in the cytosol. Histidinol dehydrogenase (EC 1.1.1.23), encoded by bcv:Bcav_2396 or cdf:CD630_15820 or pgq:FK545_13680.
- (R)-3-Hydroxyacyl-CoA <=> H2O + trans-2-Enoyl-CoA in the cytosol. (3R)-3-hydroxyacyl-CoA hydro-lyase (EC 4.2.1.119), encoded by nas:GCU68_16465 or nmg:Nmag_3411.
- Cobalt-precorrin 6B + 2 S-Adenosyl-L-methionine <=> Cobalt-precorrin 8 + CO2 + 2 S-Adenosyl-homocysteine + H+ in the cytosol. precorrin-6Y C5,15-methyltransferase (decarboxylating) (EC 2.1.1.132), encoded by pbq:C3V37_02295 or mjh:JH146_1437.
- Base Q + tRNA guanine <=> tRNA queuine + Guanine in the cytosol. tRNA-guanine:queuine tRNA-ribosyltransferase (EC 2.4.2.29), encoded by play:DNR44_013405 or psf:PSE_3210.
- 5beta-Cholestane-3alpha,7alpha,26-triol + NAD <=> 3alpha,7alpha-Dihydroxy-5beta-cholestan-26-al + NADH + H+ in the cytosol. rxn03282 (EC 1.1.1.1), encoded by btro:FJR70_10400 or efq:DR75_2149 or bxe:Bxe_B2518 or btk:BT9727_0165 or gym:GYMC10_3212 or reh:H16_B1699 or oih:OB2801 or ene:ENT_01630.
- H2O + NAD + 3alpha,7alpha-Dihydroxy-5beta-cholestan-26-al <=> 3alpha,7alpha-Dihydroxy-5beta-cholestanate + NADH + 2 H+ in the cytosol. 3alpha,7alpha-Dihydroxy-5beta-cholestan-26-al:NAD+ oxidoreductase (EC 1.2.1.3), encoded by pgq:FK545_01130 or sld:T261_0279.
- H+ + Tartrate => CO2 + Glycerate in the cytosol. (R,R)-Tartrate Carboxy-Lyase (D-Glycerate-Forming) (EC 4.1.1.73), encoded by pfae:AJGP001_14940 or vne:CFK40_17515.
- Adenylylselenate + ATP <=> 3'-Phosphoadenylylselenate + ADP + H+ in the cytosol. ATP:adenylylsulfate 3'-phosphotransferase (EC 2.7.1.25), encoded by nio:NITINOP_1277 or rpe:RPE_1761 or azl:AZL_009320 or bcee:V568_102001 or bob:GN304_01215 or fer:FNB15_04195 or pmob:HG718_01310.
- Monocarboxylic acid amide + H2O <=> Carboxylic acid + NH3 in the cytosol. Monocarboxylic acid amide amidohydrolase (EC 3.5.1.4), encoded by pgq:FK545_04840 or pgq:FK545_11985 or lagg:B0E33_10030 or pjd:Pjdr2_0528 or pgq:FK545_02520 or paea:R70723_07540 or ppla:BBI15_00440 or fbt:D770_25305 or vei:Veis_0353.
- tRNA with a 3' cytidine + CTP <=> tRNA with a 3' CC + PPi + H+ in the cytosol. CTP:tRNA cytidylyltransferase (EC 2.7.7.72), encoded by pana:BBH88_10360 or adg:Adeg_1302 or clb:Clo1100_2742.
- tRNA with a 3' CC + ATP <=> tRNA with a 3' CCA end + PPi + H+ in the cytosol. ATP:tRNA adenylyltransferase (EC 2.7.7.72), encoded by pana:BBH88_10360 or adg:Adeg_1302 or clb:Clo1100_2742.
- Neurosporene + H2 => zeta-Carotene in the cytosol. Zeta Carotene Hydrogen Donor Oxygen Oxidoreductase, encoded by pgq:FK545_04955 or pdg:BCM40_01750.
- 2 S + Protein N6-(octanoyl)lysine + S-Adenosyl-L-methionine <=> 5'-Deoxyadenosine + L-Methionine + H+ + Protein N6-(lipoyl)lysine in the cytosol. Protein N6 Octanoyl Lysine Sulfur Sulfurtransferase, encoded by pgq:FK545_13985.
- 2-Propyn-1-al + H2O + NAD <=> Propynoate + NADH + 2 H+ in the cytosol. 2-Propyn-1-al:NAD+ oxidoreductase (EC 1.2.1.3), encoded by pgq:FK545_01130 or sld:T261_0279.
- Diphthine + ATP + NH3 <=> Diphthamide + ADP + Phosphate + H+ in the cytosol. Diphthine:ammonia ligase (ADP-forming) (EC 6.3.1.14, 6.3.2.22), encoded by pgq:FK545_09640.
- NADP + 6-O-phosphonato-alpha-D-glucopyranose <=> NADPH + H+ + 6-phospho-D-glucono-1-5-lactone in the cytosol. Glucose 6-Phosphate Dehydrogenase (G6P-A) (EC 1.1.1.49), encoded by pgq:FK545_05485.
- ATP + N-Acetyl-beta-D-glucosamine <=> 2-acetamido-2-deoxy-1-O-phosphonato-alpha-D-glucopyranose + ADP + H+ in the cytosol. ATP:N-acetyl-D-glucosamine 1-phosphotransferase (EC 2.7.1.162), encoded by pfus:ADJ77_02985 or rva:Rvan_3095.
- Vitamin K + NADH + H+ <=> Reduced Vitamin K + NAD in the cytosol. NADH:(quinone-acceptor) oxidoreductase (EC 1.6.5.2), encoded by pact:CA264_10595 or dgi:Desgi_2643 or ttr:Tter_2568 or pgq:FK545_09725.
- (2Z,6Z,10Z,14Z,18Z,22Z,26Z,30Z,34E,38E)-3,7,11,15,19,23,27,31,35,39,43-undecamethyltetratetraconta-2,6,10,14,18,22,26,30,34,38,42-undecaen-1-yl phosphate + UDP-glucose <=> alpha-D-Glucopyranosyl-diphospho-ditrans,octacis-undecaprenol + UMP in the cytosol. UDP-glucose:ditrans,octacis-undecaprenyl-phosphate glucose phosphotransferase (EC 2.7.8.31), encoded by xsa:SB85_04190 or bbt:BBta_1068.
- ATP + D-Fructose <=> ADP + H+ + D-fructose-6-phosphate in the cytosol. Fructokinase (EC 2.7.1.1, 2.7.1.4), encoded by pana:BBH88_05540 or pchi:PC41400_10730.
- Purine + Ribose 1-phosphate => Nebularine + Phosphate in the cytosol. Purine-Nucleoside:Phosphate Ribosyltransferase (EC 2.4.2.1), encoded by pgq:FK545_18845.
- Acyl-[acyl-carrier protein] + NADP <=> trans-2,3-Dehydroacyl-[acyl-carrier protein] + NADPH + H+ in the cytosol. 1.3.1.10-RXN (EC 1.3.1.104, 1.3.1.39), encoded by pgq:FK545_12995 or pgq:FK545_01195.
- S-(3-Methylbutanoyl)-dihydrolipoamide + CoA <=> Dihydrolipoamide + Isovaleryl-CoA in the cytosol. Dihydrolipoyllysine-Residue (2-Methylpropanoyl)Transferase, Isovaleryl-Coa Forming (EC 2.3.1.168), encoded by pgq:FK545_16260.
- NAD + Dihydrolipoamide <=> NADH + H+ + Lipoamide in the cytosol. Dihydrolipoamide Dehydrogenase (EC 1.8.1.4), encoded by pln:Plano_2022 or prt:AUC31_02110 or brw:GOP56_02400 or pdg:BCM40_08705.
- Lipoamide + Pyruvate + H+ => CO2 + S-Acetyldihydrolipoamide in the cytosol. PYRUVATEDECARB-RXN (EC 1.2.4.1), encoded by pgq:FK545_00860 or pgq:FK545_11095 or scf:Spaf_1063 or lsz:JCM16776_1646 or spw:SPCG_1133 or pln:Plano_2025 or pgq:FK545_11100.
- H+ + 3-Methyl-2-oxobutanoate + Lipoamide => S-(2-Methylpropionyl)-dihydrolipoamide + CO2 in the cytosol. 3-Methyl-2-Oxobutanoate:Lipoamide Oxidoreductase(Decarboxylating And Acceptor-2-Methylpropanoylating) (EC 1.2.4.4), encoded by vbs:EGM51_15505 or pgq:FK545_16255 or pgq:FK545_16250 or sta:STHERM_c19760 or tvu:AB849_012380.
- 2-Oxo-3-methylvalerate + H+ + Lipoamide <=> S-(2-Methylbutanoyl)-dihydrolipoamide + CO2 in the cytosol. 2-oxoisovalerate dehydrogenase, putative / 3-methyl-2-oxobutanoate dehydrogenase, putative / branched-chain alpha-keto acid dehydrogenase E1 alpha subunit, putative (EC 1.2.4.4), encoded by vbs:EGM51_15505 or pgq:FK545_16255 or pgq:FK545_16250 or sta:STHERM_c19760 or tvu:AB849_012380.
- CoA + S-(2-Methylbutanoyl)-dihydrolipoamide <=> 2-Methylbutyryl-CoA + Dihydrolipoamide in the cytosol. Dihydrolipoyllysine-Residue (2-Methylpropanoyl)Transferase, 2-Methylbutanoyl-Coa Forming (EC 2.3.1.168), encoded by pgq:FK545_16260.
- H2O + Fructoselysine 6-phosphate <=> D-Lysine + beta-D-Glucose 6-phosphate in the cytosol. R08125 (EC 3.5.-.-), encoded by pgq:FK545_05450.
- Aldoxime <=> R-CN + H2O in the cytosol. Acetaldehyde oxime hydro-lyase (EC 4.99.1.5), encoded by noh:G5V57_16060.
- Se-Methylselenocysteine + (5-L-Glutamyl)-peptide <=> 5-L-Glutamyl-Se-methylselenocysteine + Peptide in the cytosol. (5-L-Glutamyl)-Peptide:Se-Methylselenocysteine 5-Glutamyltransferase (EC 2.3.2.2), encoded by phc:BBI08_10025.
- Leukotriene C4 + H2O <=> LTD4 + 2-Aminoglutaric acid in the cytosol. gamma-glutamyltranspeptidase family protein (EC 2.3.2.2), encoded by phc:BBI08_10025.
- 2-Aminoglutaric acid + H+ + L-3-Cyanoalanine => gamma-Glutamyl-3-aminopropiononitrile + H2O + CO2 in the cytosol. Gamma Glutamyl Beta Aminopropiononitrile Amidohydrolase, encoded by phc:BBI08_10025.
- NADH + 2 H+ + Riboflavin <=> Reduced riboflavin + NAD in the cytosol. Reduced-Riboflavin:Nad+ Oxidoreductase (EC 1.5.1.30, 1.5.1.41), encoded by lga:LGAS_1750.
- NADH + FAD + H+ <=> NAD + FADH2 in the cytosol. Fadh2:Nad+ Oxidoreductase (EC 1.5.1.37), encoded by lga:LGAS_1750.
- H2O + Melibiose <=> Galactose + ALPHA-D-GLUCOSE in the cytosol. Melibiose Galactohydrolase (Glc-A), encoded by pana:BBH88_17890.
- 14 Farnesylfarnesylgeraniol + 37 1-4-Dihydroxy-2-naphthoate <=> 27 CO2 + 14 PPi + 135 H+ + 47 2dmmq7 in the cytosol. R05617_c, encoded by beo:BEH_25965.
- H2O + ATP + Selenomethionine <=> Se-Adenosylselenomethionine + Phosphate + PPi + H+ in the cytosol. Atp:L-Selenomethione S-Adenosyltransferase (EC 2.5.1.6), encoded by pgq:FK545_14370.
- D-Glc-beta-(1->4)-Glc-alpha-1-diphospho-ditrans,octacis-undecaprenol + GDP-mannose <=> D-Man-alpha-(1->3)-D-Glc-beta-(1->4)-D-Glc-alpha-1-diphospho-ditrans,octacis-undecaprenol + GDP in the cytosol. GDP-mannose:D-Glc-beta-(1->4)-Glc-alpha-1-diphospho-ditrans,octacis-undecaprenol 3-alpha-mannosyltransferase (EC 2.4.1.252), encoded by fes:HER31_17020.
- 0.5 O2 + Phosphate + H+ + 2-Oxobutyrate => H2O + CO2 + Propionyl phosphate in the cytosol. rxn00734, no gene assigned.
- 6 NADH + PPi + AMP + 7 Acetyl-CoA + 7 H+ + 6 FADH2 => Myristic acid + 6 H2O + ATP + 6 NAD + 7 CoA + 6 FAD in the cytosol. Fatty acid oxidation (tetradecanoate), no gene assigned.
- 1,2-ditetradecanoyl-sn-glycerol 3-phosphate + H2O <=> 2-tetradecanoyl-sn-glycerol 3-phosphate + H+ + Myristic acid in the cytosol. Phospholipase A1 (phosphatidate, n-C14:0) (periplasm) (EC 3.1.1.32), no gene assigned.
- H2O + 2-tetradecanoyl-sn-glycerol 3-phosphate <=> 2 H+ + Glycerol-3-phosphate + Myristic acid in the cytosol. Lysophospholipase L2 (2-acylglycerophosphotidate, n-C14:0) (EC 3.1.1.5), no gene assigned.
- CDP-1,2-ditetradecanoylglycerol + Glycerol-3-phosphate <=> Phosphatidylglycerophosphate ditetradecanoyl + CMP in the cytosol. Phosphatidylglycerol synthase (n-C14:0) (EC 2.7.8.5), no gene assigned.
- 0.005 Phosphatidylglycerophosphate dihexadecanoyl + 0.005 Diglucosyl-1,2 dipalmitoylglycerol + 0.005 Monoglucosyl-1,2 dipalmitoylglycerol + 0.005 Phosphatidylglycerophosphate ditetradecanoyl + 0.005 Phosphatidylglycerol dioctadecanoyl + 0.005 Diglucosyl-1,2 dimyristoylglycerol + 0.005 Monoglucosyl-1,2 dimyristoylglycerol => Lipid in the cytosol. Lipid composition, no gene assigned.
- 1-octadecanoyl-sn-glycerol 3-phosphate + H2O <=> ocdca + H+ + Glycerol-3-phosphate in the cytosol. Lysophospholipase L1 (2-acylglycerophosphotidate, n-C18:0) (periplasm) (EC 3.1.1.5), no gene assigned.
- H2O + 2-hexadecanoyl-sn-glycerol 3-phosphate <=> 2 H+ + Glycerol-3-phosphate + Palmitate in the cytosol. Lysophospholipase L2 (2-acylglycerophosphotidate, n-C16:0) (EC 3.1.1.5), no gene assigned.
- Glycerol-3-phosphate + CDP-1,2-dihexadecanoylglycerol <=> CMP + Phosphatidylglycerophosphate dihexadecanoyl in the cytosol. Phosphatidylglycerol synthase (n-C16:0) (EC 2.7.8.5), no gene assigned.
- H2O + 1,2-dihexadecanoyl-sn-glycerol 3-phosphate <=> 2-hexadecanoyl-sn-glycerol 3-phosphate + H+ + Palmitate in the cytosol. Phospholipase A1 (phosphatidate, n-C16:0) (periplasm) (EC 3.1.1.32), no gene assigned.
- H2O + 1,2-dioctadecanoyl-sn-glycerol 3-phosphate <=> 2 H+ + ocdca + 1-octadecanoyl-sn-glycerol 3-phosphate in the cytosol. Phospholipase A2 (phosphatidate, n-C18:0) (periplasm) (EC 3.1.1.4), no gene assigned.
- CDP-1,2-dihexadecanoylglycerol + H2O <=> 1,2-dihexadecanoyl-sn-glycerol 3-phosphate + CMP + H+ in the cytosol. CDP-Diacylglycerol pyrophostatase (n-C16:0) (EC 3.6.1.26), no gene assigned.
- 1,2-Diacyl-sn-glycerol dihexadecanoyl + ATP <=> ADP + 1,2-dihexadecanoyl-sn-glycerol 3-phosphate in the cytosol. diacylglycerol kinase (n-C16:0) (EC 2.7.1.107), no gene assigned.
- 1,2-Diacyl-sn-glycerol ditetradecanoyl + ATP <=> ADP + 1,2-ditetradecanoyl-sn-glycerol 3-phosphate in the cytosol. diacylglycerol kinase (n-C14:0) (EC 2.7.1.107), no gene assigned.
- CTP + 1,2-ditetradecanoyl-sn-glycerol 3-phosphate <=> PPi + H+ + CDP-1,2-ditetradecanoylglycerol in the cytosol. CDP-diacylglycerol synthetase (n-C14:0) (EC 2.7.7.41), no gene assigned.
- UDP-glucose + 1,2-Diacyl-sn-glycerol ditetradecanoyl <=> UDP + Monoglucosyl-1,2 dimyristoylglycerol in the cytosol. myristoyl-UDP-glucosyltransferase (monoglucosyl), no gene assigned.
- Monoglucosyl-1,2 dimyristoylglycerol + UDP-glucose <=> Diglucosyl-1,2 dimyristoylglycerol + UDP in the cytosol. myristoyl-UDP-glucosyltransferase (diglucosyl), no gene assigned.
- 0.005 Na+ + 0.005 K+ + 0.005 BIOT + 0.005 PAN + 0.005 Pyridoxol + 0.005 Folate + 0.005 Nicotinamide + 0.005 ABEE + 0.005 Riboflavin + 0.005 Thiamin + 0.005 Co2+ + 0.005 Mn2+ + 0.005 Mg + 0.005 Ca2+ + 0.005 Fe2+ + 0.005 Cl- + 0.005 Acetyl-CoA + 0.0005 CoA + 0.0005 FAD + 0.005 NAD + 0.005 NADH + 0.005 NADP + 0.005 NADPH + 0.005 ATP + 0.005 ADP + 0.5 Phosphate + 0.005 PPi + 0.005 GTP + 0.005 GDP => Cofactor Pool in the cytosol. Cofactor Pool, no gene assigned.
- UDP-glucose + 1,2-Diacyl-sn-glycerol dihexadecanoyl <=> UDP + Monoglucosyl-1,2 dipalmitoylglycerol in the cytosol. palmitoyl-UDP-glucosyltransferase (monoglucosyl), no gene assigned.
- UDP-glucose + Monoglucosyl-1,2 dipalmitoylglycerol <=> UDP + Diglucosyl-1,2 dipalmitoylglycerol in the cytosol. palmitoyl-UDP-glucosyltransferase (diglucosyl), no gene assigned.
- 0.5 CTP + 0.5 UTP + 2 ATP + 0.5 GTP + H2O => RNA transcription + 2 ADP + 2 Phosphate + PPi in the cytosol. RNA transcription, no gene assigned.
- H2O [extracellular] + ATP [cytosol] + 2 K+ [extracellular] + 3 Na+ [extracellular] <=> ADP [cytosol] + Phosphate [cytosol] + H+ [cytosol] + 2 K+ [cytosol] + 3 Na+ [cytosol]. Sodium Pump (EC 3.6.3.9, 7.2.2.l), no gene assigned.
- dATP + 0.5 dCTP + TTP + 0.5 dGTP + 4 ATP + H2O => DNA replication + 4 ADP + 4 Phosphate + PPi in the cytosol. DNA replication, no gene assigned.
- 3 H2O + 3 NADPH + Selenide <=> 3 NADP + 10 H+ + Selenite in the cytosol. Hydrogen selenide:NADP+ oxidoreductase (EC 1.8.1.2), no gene assigned.
- ATP + H2CO3 + Holo-[carboxylase] <=> ADP + Carboxybiotin-carboxyl-carrier protein + Phosphate + H+ in the cytosol. biotin carboxylase (EC 6.3.4.14), encoded by pgq:FK545_00640 or play:DNR44_012810.
- Acetyl-CoA + Carboxybiotin-carboxyl-carrier protein <=> Malonyl-CoA + Holo-[carboxylase] in the cytosol. Acetyl-Coa Carboxylase (Biotin-Dependent) (EC 6.4.1.2), encoded by pgq:FK545_14915 or pgq:FK545_14920.
- 14 NADPH + Acetyl-CoA + 20 H+ + 7 Malonyl-CoA => 6 H2O + 14 NADP + 8 CoA + 7 CO2 + Palmitate in the cytosol. B-Ketoacyl Synthetase (Palmitate, N-C16:0), no gene assigned.
- 16 NADPH + Acetyl-CoA + 23 H+ + 8 Malonyl-CoA => 7 H2O + 16 NADP + 9 CoA + 8 CO2 + ocdca in the cytosol. B-Ketoacyl Synthetase (Octadecanoate), no gene assigned.
- cardiolipin tetraoctadecanoyl + H2O <=> 1,2-dioctadecanoyl-sn-glycerol 3-phosphate + Phosphatidylglycerol dioctadecanoyl in the cytosol. cardiolipin hydrolase (periplasm, n-C18:0), no gene assigned.
- 2 Phosphatidylglycerol dioctadecanoyl <=> Glycerol + cardiolipin tetraoctadecanoyl in the cytosol. cardiolipin synthase (periplasmic, n-C18:0), no gene assigned.